beta-Lactam resistance - Hydrocurvibacter mobilis
KEGG pathway hmz01501
Organism: Hydrocurvibacter mobilis (Prokaryotes > Bacteria > Campylobacterota > Hydrocurvibacte)
Derived from the reference map by orthology, which does not show that the pathway is active here.
Only part of this genome's gene assignments is listed here.
Class: Human Diseases > Drug resistance: antimicrobial

Interactions and regulation (reference wiring, genes placed by orthology)
* Key: -> activation, -| inhibition, => induced expression, =| repressed expression, --- binding, -+- dissociation, ..> indirect effect, -/- lost interaction, ... state change.
* beta-Lactam antibiotics -| mrdA; WCX87_04450 [acrA]

Genes
* WCX87_04450: efflux RND transporter periplasmic adaptor subunit [K03585]
* mrdA (WCX87_05660): penicillin-binding protein 2 [K05515; EC 3.4.16.4]
